Organism: Metschnikowia aff. pulcherrima. Proteins placed by automatic annotation (unreviewed entries).

Member: tRNA (guanine(46)-N(7))-methyltransferase (EC 2.1.1.33). Genes: MPUL0E00680 (METSCH_E00680, A0A4P6XV50)
  guanosine(46) in tRNA + S-adenosyl-L-methionine = N(7)-methylguanosine(46) in tRNA + S-adenosyl-L-homocysteine [RHEA:42708]
Other members. Genes: MPUL0B05860 (METSCH_B05860, A0A4P6XNW1)

Pathway: N(7)-methylguanine-tRNA biosynthesis (trna modification) in Metschnikowia aff. pulcherrima.
